D-myo-inositol (1,4,5)-trisphosphate biosynthesis

Organism: Arabidopsis thaliana Ler
Source: LerCyc enzyme list, placed on PMN pathways by enzyme name (computationally predicted pathway/genome database)

Reaction steps:
1. a CDP-diacylglycerol + myo-inositol => a 1-phosphatidyl-1D-myo-inositol + CMP + H+ (EC 2.7.8.11; 2.7.8.11-RXN)
   enzyme: phosphatidylinositol synthase, encoded by GENE-AXX17_AT4G43910, GENE-AXX17_AT1G62020
2. a 1-phosphatidyl-1D-myo-inositol + ATP => a 1-phosphatidyl-1D-myo-inositol 4-phosphate + ADP + H+ (EC 2.7.1.67; 1-PHOSPHATIDYLINOSITOL-KINASE-RXN)
   enzyme: phosphatidylinositol 4-kinase, encoded by GENE-AXX17_AT1G45240, GENE-AXX17_AT5G08880, GENE-AXX17_AT5G63660, GENE-AXX17_AT5G23990, GENE-AXX17_AT1G43500, GENE-AXX17_AT2G38010, GENE-AXX17_AT1G26620, GENE-AXX17_AT3G51210, GENE-AXX17_AT5G36290, GENE-AXX17_AT1G14180, GENE-AXX17_AT1G57970, GENE-AXX17_AT2G02840, GENE-AXX17_AT2G44140
3. a 1-phosphatidyl-1D-myo-inositol 4-phosphate + ATP => a 1-phosphatidyl-1D-myo-inositol 4,5-bisphosphate + ADP + H+ (EC 2.7.1.68; 2.7.1.68-RXN)
   enzyme: phosphatidylinositol 4 phosphate 5 kinase, encoded by GENE-AXX17_AT1G72220, GENE-AXX17_AT1G53980, GENE-AXX17_AT2G31760, GENE-AXX17_AT1G11140, GENE-AXX17_AT2G22250, GENE-AXX17_AT2G38410, GENE-AXX17_AT1G22990, GENE-AXX17_AT4G20150, GENE-AXX17_AT1G23050, GENE-AXX17_AT1G72320, GENE-AXX17_AT3G09600, GENE-AXX17_AT1G00530, GENE-AXX17_AT1G69390, GENE-AXX17_AT4G01530, GENE-AXX17_AT3G51550, GENE-AXX17_AT3G07960
4. a 1-phosphatidyl-1D-myo-inositol 5-phosphate + ATP => a 1-phosphatidyl-1D-myo-inositol 4,5-bisphosphate + ADP + H+ (EC 2.7.1.149; 2.7.1.149-RXN)
   no enzyme is linked to this step in the database
5. a 1-phosphatidyl-1D-myo-inositol 4,5-bisphosphate + H2O => a 1,2-diacyl-sn-glycerol + D-myo-inositol (1,4,5)-trisphosphate + H+ (EC 3.1.4.11; 3.1.4.11-RXN)
   enzyme: 1-phosphatidylinositol-4,5-bisphosphate phosphodiesterase, encoded by GENE-AXX17_AT4G43870, GENE-AXX17_AT3G50560, GENE-AXX17_AT5G58060, GENE-AXX17_AT2G37170, GENE-AXX17_AT3G41200, GENE-AXX17_AT3G08100, GENE-AXX17_AT5G58080, GENE-AXX17_AT3G41230, GENE-AXX17_AT5G58090, GENE-AXX17_AT1G14220, GENE-AXX17_AT3G50590
   follows step 3

Genes (42): GENE-AXX17_AT4G43910, GENE-AXX17_AT1G62020, GENE-AXX17_AT1G45240, GENE-AXX17_AT5G08880, GENE-AXX17_AT5G63660, GENE-AXX17_AT5G23990, GENE-AXX17_AT1G43500, GENE-AXX17_AT2G38010, GENE-AXX17_AT1G26620, GENE-AXX17_AT3G51210, GENE-AXX17_AT5G36290, GENE-AXX17_AT1G14180, GENE-AXX17_AT1G57970, GENE-AXX17_AT2G02840, GENE-AXX17_AT2G44140, GENE-AXX17_AT1G72220, GENE-AXX17_AT1G53980, GENE-AXX17_AT2G31760, GENE-AXX17_AT1G11140, GENE-AXX17_AT2G22250, GENE-AXX17_AT2G38410, GENE-AXX17_AT1G22990, GENE-AXX17_AT4G20150, GENE-AXX17_AT1G23050, GENE-AXX17_AT1G72320, GENE-AXX17_AT3G09600, GENE-AXX17_AT1G00530, GENE-AXX17_AT1G69390, GENE-AXX17_AT4G01530, GENE-AXX17_AT3G51550, GENE-AXX17_AT3G07960, GENE-AXX17_AT4G43870, GENE-AXX17_AT3G50560, GENE-AXX17_AT5G58060, GENE-AXX17_AT2G37170, GENE-AXX17_AT3G41200, GENE-AXX17_AT3G08100, GENE-AXX17_AT5G58080, GENE-AXX17_AT3G41230, GENE-AXX17_AT5G58090, GENE-AXX17_AT1G14220, GENE-AXX17_AT3G50590

Identifier: PWY-6351
Synonyms: IP3 biosynthesis
Pathway class: Cyclitol Biosynthesis
Linked pathways: D-myo-inositol (1,4,5)-trisphosphate -> D-myo-inositol (1,3,4)-trisphosphate biosynthesis; myo-inositol -> myo-inositol biosynthesis
Evidence in the reference record: computational

Summary (from the reference record of this pathway):
General Background myo-Inositol-containing phospholipids play an important role in the control of cellular functions within eukaryotic cells, being part of the intracellular signal transductions pathways from various regulators, including hormones, neurotransmitters, growth factors, and serum [PMID 164246]. When these regulators interact with their receptors in cell membranes, they induce the hydrolysis of certain phosphoinositides to produce second messenger molecules. A particularly important reaction is the cleavage of 1-phosphatidyl-1D-myo-inositol 4,5-bisphosphate, which produces two important secondary messaengers. One of the cleavage products, D-myo-inositol (1,4,5)-trisphosphate, mobilizes Ca2+ ions from intracellular vesicular stores [PMID 6605482, 6146314] while the other product, 1,2-diacyl-sn-glycerol, activates protein kinase C [PMID 438153, 6232463], resulting in a variety of biochemical and pharmacological responses. The second messengers derived from inositol phospholipids are crucial for initiation of cellular activation, proliferation, differentiation and apoptosis. Variability in the sensitivity of individual receptors to D-myo-inositol (1,4,5)-trisphosphate is a key factor that determines whether transient fluxes of Ca2+ release are destined to remain a localized phenomenon, or instead are recruited to produce calcium waves that sweep across the cell. About This Pathway Phosphatidylinositol is synthesized from CDP-diacylglycerol and myo-inositol by phosphatidylinositol synthase. This compound can be phosphorylated by several kinases. In this pathway, it is converted by phosphatidylinositol 4-kinase enzymes to phosphatidylinositol 4-phosphate, which is phosphorylated again by phosphatidylinositol-4-phosphate 5-kinases to form phosphatidylinositol 4,5-bisphosphate. Even though it has been shown that phosphatidylinositol 4,5-bisphosphate is also synthesized from phosphatidylinositol 5-phosphate [PMID 9367159], it is generally accepted that the majority of the phosphatidylinositol 4,5-bisphosphate in mammalian cells comes from phosphatidylinositol 4-phosphate phosphorylation [PMID 12897244]. The last step in this pathway, which is the most important, is catalyzed by phospholipase C enzymes. These enzymes, acting in response to receptor activation, cleave phosphatidylinositol-4,5-bisphosphate to 1,2-diacylglycerol (DAG) and D-myo-inositol (1,4,5)-trisphosphate (IP3). This signal transduction pathway is common to all eukaryotes, and these enzymes are found from yeast to mammals [PMID 4301226]. However, while yeast only have one or two isoform for each enzyme, mammals have very many isoforms (not all of which are presented here) that are expressed in different tissues and under different circumstances. The presence of so many isoforms enables the transducton of multiple signals without interference in complex networks of signaling cascades that are not yet well understood [PMID 18341203]. For example, humans have at least four isoforms of phosphatidylinositol 4-kinase, four isoforms of phosphatidylinositol-4-phosphate 5-kinase, and eleven isoforms of phospholipase C enzymes that belong to at least six distinct classes [PMID 11395409, 12117804, 17895620].
